L-lysine degradation via saccharopine pathway in Zopfia rhizophila CBS 207.26

Class: Amino-acid degradation. Proteins placed by automatic annotation (unreviewed entries).

Other members. Genes: K469DRAFT_742936 (A0A6A6DDK4)
